# Peptidoglycan biosynthesis - Virgibacillus dokdonensis
KEGG pathway vpn00550
Organism: Virgibacillus dokdonensis (Prokaryotes > Bacteria > Bacilli > Virgibacillus)
Derived from the reference map by orthology, which does not show that the pathway is active here.
Class: Metabolism > Glycan biosynthesis and metabolism

Reactions
- UDP-N-acetyl-alpha-D-glucosamine => UDP-N-acetyl-3-(1-carboxyvinyl)-D-glucosamine. Phosphoenolpyruvate + UDP-N-acetyl-alpha-D-glucosamine <=> UDP-N-acetyl-3-(1-carboxyvinyl)-D-glucosamine + Orthophosphate (R00660, EC 2.5.1.7). Catalysed by UDP-N-acetylglucosamine 1-carboxyvinyltransferase: murAA (A21D_00926), murAB (A21D_00958).
- UDP-N-acetyl-3-(1-carboxyvinyl)-D-glucosamine => UDP-N-acetylmuramate. UDP-N-acetylmuramate + NAD+ <=> UDP-N-acetyl-3-(1-carboxyvinyl)-D-glucosamine + NADH + H+ (R03191, EC 1.3.1.98). Catalysed by UDP-N-acetylmuramate dehydrogenase: murB (A21D_00616).
- UDP-N-acetylmuramate => UDP-N-acetylmuramoyl-L-alanine. ATP + UDP-N-acetylmuramate + L-Alanine <=> ADP + Orthophosphate + UDP-N-acetylmuramoyl-L-alanine (R03193, EC 6.3.2.8). Catalysed by UDP-N-acetylmuramate--alanine ligase: murC (A21D_02918).
- UDP-N-acetylmuramoyl-L-alanine => UDP-N-acetylmuramoyl-L-alanyl-D-glutamate. ATP + UDP-N-acetylmuramoyl-L-alanine + D-Glutamate <=> ADP + Orthophosphate + UDP-N-acetylmuramoyl-L-alanyl-D-glutamate (R02783, EC 6.3.2.9). Catalysed by UDP-N-acetylmuramoylalanine--D-glutamate ligase: murD (A21D_03738).
- UDP-N-acetylmuramoyl-L-alanyl-gamma-D-glutamyl-L-lysine + D-Alanyl-D-alanine => UDPMurNAc(oyl-L-Ala-D-gamma-Glu-L-Lys-D-Ala-D-Ala). ATP + UDP-N-acetylmuramoyl-L-alanyl-gamma-D-glutamyl-L-lysine + D-Alanyl-D-alanine <=> ADP + Orthophosphate + UDPMurNAc(oyl-L-Ala-D-gamma-Glu-L-Lys-D-Ala-D-Ala) (R04573, EC 6.3.2.10). Catalysed by UDP-N-acetylmuramoyl-tripeptide--D-alanyl-D-alanine ligase: murF (A21D_03740).
- UDPMurNAc(oyl-L-Ala-D-gamma-Glu-L-Lys-D-Ala-D-Ala) + di-trans,poly-cis-Undecaprenyl phosphate => MurAc(oyl-L-Ala-D-gamma-Glu-L-Lys-D-Ala-D-Ala)-diphospho-undecaprenol. UDPMurNAc(oyl-L-Ala-D-gamma-Glu-L-Lys-D-Ala-D-Ala) + di-trans,poly-cis-Undecaprenyl phosphate <=> UMP + MurAc(oyl-L-Ala-D-gamma-Glu-L-Lys-D-Ala-D-Ala)-diphospho-undecaprenol (R05629, EC 2.7.8.13). Catalysed by phospho-N-acetylmuramoyl-pentapeptide-transferase: mraY (A21D_03739).
- MurAc(oyl-L-Ala-D-gamma-Glu-L-Lys-D-Ala-D-Ala)-diphospho-undecaprenol => Undecaprenyl-diphospho-N-acetylmuramoyl-(N-acetylglucosamine)-L-alanyl-gamma-D-glutamyl-L-lysyl-D-alanyl-D-alanine. MurAc(oyl-L-Ala-D-gamma-Glu-L-Lys-D-Ala-D-Ala)-diphospho-undecaprenol + UDP-N-acetyl-alpha-D-glucosamine <=> Undecaprenyl-diphospho-N-acetylmuramoyl-(N-acetylglucosamine)-L-alanyl-gamma-D-glutamyl-L-lysyl-D-alanyl-D-alanine + UDP (R05662, EC 2.4.1.227). Catalysed by UDP-N-acetylglucosamine--N-acetylmuramyl-(pentapeptide) pyrophosphoryl-undecaprenol N-acetylglucosamine transferase: murG (A21D_02622).
- UDP-N-acetylmuramoyl-L-alanyl-D-glutamate => UDP-N-acetylmuramoyl-L-alanyl-gamma-D-glutamyl-meso-2,6-diaminopimelate. ATP + UDP-N-acetylmuramoyl-L-alanyl-D-glutamate + meso-2,6-Diaminoheptanedioate <=> ADP + Orthophosphate + UDP-N-acetylmuramoyl-L-alanyl-gamma-D-glutamyl-meso-2,6-diaminopimelate (R02788, EC 6.3.2.13). Catalysed by UDP-N-acetylmuramoyl-L-alanyl-D-glutamate--2,6-diaminopimelate ligase: murE (A21D_03741).
- UDP-N-acetylmuramoyl-L-alanyl-gamma-D-glutamyl-meso-2,6-diaminopimelate + D-Alanyl-D-alanine => UDP-N-acetylmuramoyl-L-alanyl-D-glutamyl-6-carboxy-L-lysyl-D-alanyl-D-alanine. ATP + UDP-N-acetylmuramoyl-L-alanyl-gamma-D-glutamyl-meso-2,6-diaminopimelate + D-Alanyl-D-alanine <=> ADP + Orthophosphate + UDP-N-acetylmuramoyl-L-alanyl-D-glutamyl-6-carboxy-L-lysyl-D-alanyl-D-alanine (R04617, EC 6.3.2.10). Catalysed by UDP-N-acetylmuramoyl-tripeptide--D-alanyl-D-alanine ligase: murF.
- UDP-N-acetylmuramoyl-L-alanyl-D-glutamyl-6-carboxy-L-lysyl-D-alanyl-D-alanine + di-trans,poly-cis-Undecaprenyl phosphate => Undecaprenyl-diphospho-N-acetylmuramoyl-L-alanyl-D-glutamyl-meso-2,6-diaminopimeloyl-D-alanyl-D-alanine. UDP-N-acetylmuramoyl-L-alanyl-D-glutamyl-6-carboxy-L-lysyl-D-alanyl-D-alanine + di-trans,poly-cis-Undecaprenyl phosphate <=> UMP + Undecaprenyl-diphospho-N-acetylmuramoyl-L-alanyl-D-glutamyl-meso-2,6-diaminopimeloyl-D-alanyl-D-alanine (R05630, EC 2.7.8.13). Catalysed by phospho-N-acetylmuramoyl-pentapeptide-transferase: mraY.
- Undecaprenyl-diphospho-N-acetylmuramoyl-L-alanyl-D-glutamyl-meso-2,6-diaminopimeloyl-D-alanyl-D-alanine => Undecaprenyl-diphospho-N-acetylmuramoyl-(N-acetylglucosamine)-L-alanyl-D-glutamyl-meso-2,6-diaminopimeloyl-D-alanyl-D-alanine. Undecaprenyl-diphospho-N-acetylmuramoyl-L-alanyl-D-glutamyl-meso-2,6-diaminopimeloyl-D-alanyl-D-alanine + UDP-N-acetyl-alpha-D-glucosamine <=> Undecaprenyl-diphospho-N-acetylmuramoyl-(N-acetylglucosamine)-L-alanyl-D-glutamyl-meso-2,6-diaminopimeloyl-D-alanyl-D-alanine + UDP (R05032, EC 2.4.1.227). Catalysed by UDP-N-acetylglucosamine--N-acetylmuramyl-(pentapeptide) pyrophosphoryl-undecaprenol N-acetylglucosamine transferase: murG.
- UDP-N-acetyl-3-(1-carboxyvinyl)-D-glucosamine => UDP-N-acetylmuramate. UDP-N-acetylmuramate + NADP+ <=> UDP-N-acetyl-3-(1-carboxyvinyl)-D-glucosamine + NADPH + H+ (R03192, EC 1.3.1.98). Catalysed by UDP-N-acetylmuramate dehydrogenase: murB.
- D-Alanine <=> D-Alanyl-D-alanine. ATP + 2 D-Alanine <=> ADP + Orthophosphate + D-Alanyl-D-alanine (R01150, EC 6.3.2.4). Catalysed by D-alanine-D-alanine ligase: ddlA (A21D_00655).
- di-trans,poly-cis-Undecaprenol => di-trans,poly-cis-Undecaprenyl phosphate. ATP + di-trans,poly-cis-Undecaprenol <=> ADP + di-trans,poly-cis-Undecaprenyl phosphate (R05626, EC 2.7.1.66). Catalysed by undecaprenol kinase: dgkA (A21D_03196).
- trans,trans-Farnesyl diphosphate => di-trans,poly-cis-Undecaprenyl diphosphate. trans,trans-Farnesyl diphosphate + 8 Isopentenyl diphosphate <=> di-trans,poly-cis-Undecaprenyl diphosphate + 8 Diphosphate (R06447, EC 2.5.1.31). Catalysed by undecaprenyl diphosphate synthase: uppS (A21D_03615).
- di-trans,poly-cis-Undecaprenyl diphosphate => di-trans,poly-cis-Undecaprenyl phosphate. di-trans,poly-cis-Undecaprenyl diphosphate + H2O <=> di-trans,poly-cis-Undecaprenyl phosphate + Orthophosphate (R05627, EC 3.6.1.27). Catalysed by undecaprenyl-diphosphatase: uppP (A21D_02732).

Other genes on the map
- ponA (A21D_03406): Penicillin-binding protein 1A/1B [K05366; EC 2.4.99.28, 3.4.16.4]
- pbpF_1 (A21D_02696): Penicillin-binding protein 1F [K12555; EC 2.4.99.28, 3.4.16.4]
- pbpG (A21D_00980): Penicillin-binding protein 2D [K21464; EC 2.4.99.28, 3.4.16.4]
- ftsW_1 (A21D_01921): Lipid II flippase FtsW [K03588; EC 2.4.99.28]
- ftsW_2 (A21D_03737): Lipid II flippase FtsW [K03588; EC 2.4.99.28]
- ftsW_3 (A21D_03774): Lipid II flippase FtsW [K03588; EC 2.4.99.28]
- rodA_1 (A21D_01920): Rod shape-determining protein RodA [K05837; EC 2.4.99.28]
- rodA_2 (A21D_02074): Rod shape-determining protein RodA [K05837; EC 2.4.99.28]
- pbpB (A21D_03743): Penicillin-binding protein 2B [K08724]
- spoVD (A21D_03742): Stage V sporulation protein D [K08384]
- pbpH_1 (A21D_00335): Penicillin-binding protein H [K21465]
- pbpH_2 (A21D_03224): Penicillin-binding protein H [K21465]
- dacA (A21D_01461): D-alanyl-D-alanine carboxypeptidase DacA precursor [K07258; EC 3.4.16.4]
- dacF (A21D_03318): D-alanyl-D-alanine carboxypeptidase DacF precursor [K07258; EC 3.4.16.4]
- dacB (A21D_03333): D-alanyl-D-alanine carboxypeptidase DacB precursor [K07258; EC 3.4.16.4]
- dacC_1 (A21D_01528): D-alanyl-D-alanine carboxypeptidase DacC precursor [K07259; EC 3.4.16.4, 3.4.21.-]
- dacC_2 (A21D_03853): D-alanyl-D-alanine carboxypeptidase DacC precursor [K07259; EC 3.4.16.4, 3.4.21.-]
- vanY (A21D_00712): D-alanyl-D-alanine carboxypeptidase [K07260; EC 3.4.17.14]
- vanYB (A21D_01439): D-alanyl-D-alanine carboxypeptidase [K07260; EC 3.4.17.14]
- pbpF_2 (A21D_02930): Penicillin-binding protein 1F [K03693]
